Tricarboxylic acid cycle in Streptomyces avermitilis MA-4680 = NBRC 14893

Class: Carbohydrate metabolism. Proteins placed by automatic annotation (unreviewed entries).

Sub-pathway: isocitrate from oxaloacetate
Step 1 of 2: citrate synthase (unknown stereospecificity) (EC 2.3.3.16); citrate (Si)-synthase (EC 2.3.3.1). Genes: citA1 (SAVERM_5330, Q82CL5), citA3 (SAVERM_2427, Q82KH6)
  oxaloacetate + acetyl-CoA + H2O = citrate + CoA + H(+) [RHEA:16845]
Step 2 of 2: aconitate hydratase (EC 4.2.1.3). Genes: acnA (SAVERM_2258, Q82KV4)
  citrate = D-threo-isocitrate [RHEA:10336]

Sub-pathway: succinyl-CoA from 2-oxoglutarate (dehydrogenase route)
Step 1 of 1: dihydrolipoyllysine-residue succinyltransferase (EC 2.3.1.61); oxoglutarate dehydrogenase (succinyl-transferring) (EC 1.2.4.2); 2-hydroxy-3-oxoadipate synthase (EC 2.2.1.5); 2-oxoglutarate decarboxylase (EC 4.1.1.71). Genes: sucA (SAVERM_2972, Q82J10)
  N(6)-[(R)-dihydrolipoyl]-L-lysyl-[protein] + succinyl-CoA = N(6)-[(R)-S(8)-succinyldihydrolipoyl]-L-lysyl-[protein] + CoA [RHEA:15213]
  N(6)-[(R)-lipoyl]-L-lysyl-[protein] + 2-oxoglutarate + H(+) = N(6)-[(R)-S(8)-succinyldihydrolipoyl]-L-lysyl-[protein] + CO2 [RHEA:12188]
  glyoxylate + 2-oxoglutarate + H(+) = 2-hydroxy-3-oxoadipate + CO2 [RHEA:14341]
  2-oxoglutarate + H(+) = succinate semialdehyde + CO2 [RHEA:10524]

Sub-pathway: succinate from succinyl-CoA (ligase route)
Step 1 of 1: succinate--CoA ligase (ADP-forming) (EC 6.2.1.5); succinate--CoA ligase (GDP-forming) (EC 6.2.1.4). Genes: sucC (SAVERM_3452, Q82HQ6), sucD2 (SAVERM_3451, Q82HQ7), sucC (SAVERM_1818, Q82M42), sucD1 (SAVERM_1817, Q82M43)
  succinate + ATP + CoA = succinyl-CoA + ADP + phosphate [RHEA:17661]
  GTP + succinate + CoA = succinyl-CoA + GDP + phosphate [RHEA:22120]

Sub-pathway: fumarate from succinate (eukaryal route)
Step 1 of 1: succinate dehydrogenase (EC 1.3.5.1). Genes: sdhA1 (SAVERM_3397, Q82HW1)
  a quinone + succinate = fumarate + a quinol [RHEA:40523]

Not placed at a step:
Other members. Genes: citA2 (SAVERM_3859, Q82GN8), SAVERM_2428 (Q82KH5)
